Inhba
Organism: Mus musculus (translated from human by orthology)
Identifier: Q04998
Protein name: Inhibin beta A chain

Regulation collected from pathway and interaction resources:
Acvr1b (Activin receptor type-1B) acts on Inhba [CellCall, DIP, HINT, HPMR, HPRD, PhosphoPoint, SPIKE; PMID 7890768, 9605406, 22267736, 35005539, 8167568, 8397373, 16189514]
Acvr2a (Activin receptor type-2A) acts on Inhba [BioGRID, CellCall, DIP, HINT, HPMR, HPRD, PhosphoPoint; PMID 10746731, 24018044, 9605406, 35643319, 8389764, 12466190, 11266516]
Fst (Follistatin) inhibits Inhba [BioGRID, CellChatDB-cofactors, HINT, HPRD, KEGG, SIGNOR, Wang; PMID 16198295, 17409095, 22267736, 7887917, 22037168, 24627466]
Acvr2b (Activin receptor type-2B) acts on Inhba [CellCall, HINT, HPRD, PhosphoPoint; PMID 20860622, 22267736, 35005539, 9202237]
Acvr1 (Activin receptor type-1) acts on Inhba [HPRD, PhosphoPoint, SPIKE; PMID 11266516, 16189514]
Signalling regulators without a cited paper, each activates Inhba: Abl1, Bmp4, Epo, Etv6, Gstp1, Gstp2, Hsf2, Inhbe, Myc, Tgfb1, Thpo, Timp1, Trim24 [Wang]
Signalling regulators without a cited paper, each inhibits Inhba: Esr1, Hoxa10, Nckap1l, Nme1, Psmd10, Q3ULU4, Spi1, Tfrc [Wang]
Mycn (N-myc proto-oncogene protein) represses transcription of Inhba [ExTRI, NTNU.Curated; PMID 10949669, 10969812]
Hif1a (Hypoxia-inducible factor 1-alpha) regulates transcription of Inhba [PAZAR, ReMap, DoRothEA confidence B; PMID 21447827]
Irx1 (Iroquois-class homeodomain protein IRX-1) induces transcription of Inhba [SIGNOR; PMID 20440264]
Binding partners, no direction known: Fstl3 [HINT, HPRD; PMID 18768470, 11459787]; Inha [HPRD, SPIKE; PMID 11134153, 16189514]; Inhba [HINT, HPRD, InnateDB; PMID 11134153, 12660162, 15304227, 16198295, 16482217, 17409095, 18768470, 27373274, 35643319, 9843440]